Pinene, camphor and geraniol degradation - Emticicia oligotrophica
KEGG pathway eol00907
Organism: Emticicia oligotrophica (Prokaryotes > Bacteria > Bacteroidota > Emticicia)
Projected from a reference pathway through KEGG orthologs, so not all of it need apply to this organism.
Only part of this genome's gene assignments is listed here.
Class: Metabolism > Metabolism of terpenoids and polyketides

Reactions
* 3-Hydroxy-3-(4-methylpent-3-en-1-yl)glutaryl-CoA => 7-Methyl-3-oxo-6-octenoyl-CoA. 3-Hydroxy-3-(4-methylpent-3-en-1-yl)glutaryl-CoA <=> 7-Methyl-3-oxo-6-octenoyl-CoA + Acetate (R08090, EC 4.1.3.4). Catalysed by hydroxymethylglutaryl-CoA lyase: Emtol_4035.
* 7-Methyl-3-oxo-6-octenoyl-CoA => 5-Methylhex-4-enoyl-CoA. 7-Methyl-3-oxo-6-octenoyl-CoA + CoA <=> 5-Methylhex-4-enoyl-CoA + Acetyl-CoA (R08091, EC 2.3.1.16). Catalysed by acetyl-CoA acyltransferase: Emtol_2158.
* (2E)-5-Methylhexa-2,4-dienoyl-CoA => 3-Hydroxy-5-methylhex-4-enoyl-CoA. (2E)-5-Methylhexa-2,4-dienoyl-CoA + H2O <=> 3-Hydroxy-5-methylhex-4-enoyl-CoA (R08093, EC 4.2.1.17). Catalysed by enoyl-CoA hydratase: Emtol_2000; 3-hydroxyacyl-CoA dehydrogenase / enoyl-CoA hydratase / 3-hydroxybutyryl-CoA epimerase: Emtol_0742.
* 3-Hydroxy-5-methylhex-4-enoyl-CoA => 5-Methyl-3-oxo-4-hexenoyl-CoA. 3-Hydroxy-5-methylhex-4-enoyl-CoA + NAD+ <=> 5-Methyl-3-oxo-4-hexenoyl-CoA + NADH + H+ (R08094, EC 1.1.1.35). Catalysed by 3-hydroxyacyl-CoA dehydrogenase / enoyl-CoA hydratase / 3-hydroxybutyryl-CoA epimerase: Emtol_0742.
* 5-Methyl-3-oxo-4-hexenoyl-CoA => 3-Methylcrotonyl-CoA. 5-Methyl-3-oxo-4-hexenoyl-CoA + CoA <=> 3-Methylcrotonyl-CoA + Acetyl-CoA (R08095, EC 2.3.1.16). Catalysed by acetyl-CoA acyltransferase: Emtol_2158.
* cis-2-Methyl-5-isopropylhexa-2,5-dienoyl-CoA => 3-Hydroxy-2,6-dimethyl-5-methylene-heptanoyl-CoA. cis-2-Methyl-5-isopropylhexa-2,5-dienoyl-CoA + H2O <=> 3-Hydroxy-2,6-dimethyl-5-methylene-heptanoyl-CoA (R06411, EC 4.2.1.17). Catalysed by enoyl-CoA hydratase: Emtol_2000; 3-hydroxyacyl-CoA dehydrogenase / enoyl-CoA hydratase / 3-hydroxybutyryl-CoA epimerase: Emtol_0742.
* trans-2-Methyl-5-isopropylhexa-2,5-dienoyl-CoA => 3-Hydroxy-2,6-dimethyl-5-methylene-heptanoyl-CoA. trans-2-Methyl-5-isopropylhexa-2,5-dienoyl-CoA + H2O <=> 3-Hydroxy-2,6-dimethyl-5-methylene-heptanoyl-CoA (R06412, EC 4.2.1.17). Catalysed by enoyl-CoA hydratase: Emtol_2000; 3-hydroxyacyl-CoA dehydrogenase / enoyl-CoA hydratase / 3-hydroxybutyryl-CoA epimerase: Emtol_0742.
